Pathway: Necroptosis - Apteryx mantelli mantelli (North Island brown kiwi)
KEGG pathway aam04217
Organism: Apteryx mantelli mantelli (North Island brown kiwi) (Eukaryotes > Animals > Birds > Palaeognathae)
Genes are placed on KEGG's reference pathway by orthology. The organism may not use every step.
Class: Cellular Processes > Cell growth and death

Necroptosis is a programmed form of necrosis. It can be initiated by different stimuli, such as tumor necrosis factor (TNF), TNF-related apoptosis-inducing ligand (TRAIL), Fas ligand (FasL), interferon (IFN), LPS, viral DNA or RNA, DNA-damage agent and requires the kinase activity of receptor-interacting protein 1 (RIPK1) and RIPK3. Its execution involves ROS generation, calcium overload, the opening of the mitochondrial permeability transition pore, mitochondrial fission, inflammatory response and chromatinolysis. Necroptosis participates in many pathogenesis of diseases, including neurological diseases, retinal disorders, acute kidney injury, inflammatory diseases and microbial infections.

Interactions and regulation (reference wiring, genes placed by orthology)
- Key: -> activation, -| inhibition, => induced expression, =| repressed expression, --- binding, -+- dissociation, ..> indirect effect, -/- lost interaction, ... state change.
- 106483650 [CYBB] -> CAMK2D group (CAMK2D, CAMK2A, CAMK2B, CAMK2G)
- CAMK2D group -> the complex of SLC25A5 group (SLC25A5, SLC25A6, SLC25A31, 106483997 [SLC25A4S]) + VDAC1/VDAC2/VDAC3 + PPID (indirect effect)
- TNFSF10 -> 106485705 [TNFRSF10A_B]/106496997 [TNFRSF10A_B]
- 106485705 [TNFRSF10A_B]/106496997 [TNFRSF10A_B] -> RIPK1
- TNFRSF1A -> TRADD
- TRADD --- TRAF2/TRAF5; RIPK1
- TRAF2/TRAF5 --- BIRC2/XIAP
- BIRC2/XIAP -| RIPK1 (ubiquitination)
- SPATA2/106483321 [SPATA2] -> CYLD/106489818 [CYLD]/106494803 [CYLD]
- CYLD/106489818 [CYLD]/106494803 [CYLD] -> RIPK1
- FADD --- CASP8/106492412 [CASP8]
- CASP8/106492412 [CASP8] -| CYLD/106489818 [CYLD]/106494803 [CYLD]; RIPK1
- CFLAR -| CASP8/106492412 [CASP8]
- the complex of VDAC1/VDAC2/VDAC3 + PPID --- SLC25A5 group
- FASLG -> FAS
- IFNG/106495014 [IFNA]/106484418 [IFNA] -> IFNAR1 group (IFNAR1, IFNAR2, IFNGR1, IFNGR2)
- IFNAR1 group -> JAK1 group (JAK1, JAK2, JAK3, TYK2)
- JAK1 group -> STAT1/STAT3/STAT4
- STAT1/STAT3/STAT4 => EIF2AK2; RIPK1
- RIPK1 -| SLC25A5 group (indirect effect)
- EIF2AK2 -> RIPK1
- TLR4 -> TICAM2
- TICAM2 -> TICAM1
- USP21 -> RIPK1
- SQSTM1 -> RIPK1
- HSP90AB1/HSP90AA1 -> RIPK1
- Calcium cation -> PLA2G4F group (PLA2G4F, PLA2G4E, PLA2G4A, 106498104 [PLA2G4], 106498106 [PLA2G4], 106498151 [PLA2G4], 106498152 [PLA2G4], 106498170 [PLA2G4], 106498182 [PLA2G4], 106498213 [PLA2G4]); CAPN1/CAPN11/CAPN2
- MAPK9/MAPK10/MAPK8 -| FTH1 (indirect effect)
- PARP1 -> Calcium cation
- CAPN1/CAPN11/CAPN2 -> BID
- TLR3 -> TICAM1
- HSP90AB1/HSP90AA1 -> MLKL
- MLKL -> PGAM5; NLRP6/106495303 [NLRP3]
- NLRP6/106495303 [NLRP3] --- 106484675 [CASP1]
- PGAM5 -> DNM1L (dephosphorylation)
- 106487895 [H2A] group (106487895 [H2A], 106484244 [H2A], 106492024 [H2A], 106487218 [H2A], 106488332 [H2A], 106488338 [H2A], 106488340 [H2A], 106488119 [H2A], 106488120 [H2A], 106488124 [H2A], 106500273 [H2A], 106493928 [H2A], 106493952 [H2A], 106488206 [H2A], 106488212 [H2A], 106493811 [H2A], 106485185 [H2A]) --- the complex of AIFM1 + 106485773 [PPIA]
- CHMP2A group (CHMP2A, CHMP2B, CHMP3, CHMP4B, CHMP4C, CHMP6, VPS4B, CHMP1B, CHMP1A, CHMP5, CHMP7) --- MLKL
- MLKL -> 106496405 [TRPM7]

Genes
- TNFRSF1A (106497278): TNF receptor superfamily member 1A [K03158]
- TRADD (106483176): TNFRSF1A associated via death domain [K03171]
- TRAF2 (106494252): TNF receptor associated factor 2 [K03173; EC 2.3.2.27]
- TRAF5 (106490486): TNF receptor associated factor 5 [K09849]
- RIPK1 (106483966): receptor interacting serine/threonine kinase 1 [K02861; EC 2.7.11.1]
- BIRC2 (106495530): baculoviral IAP repeat containing 2 [K16060]
- XIAP (106487581): X-linked inhibitor of apoptosis [K04725; EC 2.3.2.27]
- SPATA2 (106486470): spermatogenesis associated 2 [K17595]
- 106483321: uncharacterized LOC106483321 [K17595]
- 106489818: ubiquitin carboxyl-terminal hydrolase CYLD-like [K08601; EC 3.4.19.12]
- CYLD (106483203): CYLD lysine 63 deubiquitinase [K08601; EC 3.4.19.12]
- 106494803: ubiquitin carboxyl-terminal hydrolase CYLD-like [K08601; EC 3.4.19.12]
- FADD (106498371): Fas associated via death domain [K02373]
- 106492412: caspase-8-like [K04398; EC 3.4.22.61]
- CASP8 (106492473): caspase 8 [K04398; EC 3.4.22.61]
- CFLAR (106492411): CASP8 and FADD like apoptosis regulator [K04724]
- 106483650: cytochrome b-245 heavy chain [K21421; EC 1.-.-.-]
- CAMK2D (106491995): calcium/calmodulin dependent protein kinase II delta [K04515; EC 2.7.11.17]
- CAMK2A (106493448): calcium/calmodulin dependent protein kinase II alpha [K04515; EC 2.7.11.17]
- CAMK2B (106494574): calcium/calmodulin dependent protein kinase II beta [K04515; EC 2.7.11.17]
- CAMK2G (106498878): calcium/calmodulin dependent protein kinase II gamma [K04515; EC 2.7.11.17]
- SLC25A5 (106487533): solute carrier family 25 member 5 [K05863]
- SLC25A6 (106490690): solute carrier family 25 member 6 [K05863]
- 106483997: ADP/ATP translocase 1 [K05863]
- SLC25A31 (106491850): solute carrier family 25 member 31 [K05863]
- PPID (106491879): peptidylprolyl isomerase D [K05864; EC 5.2.1.8]
- VDAC1 (106487263): voltage dependent anion channel 1 [K05862]
- VDAC2 (106498931): voltage dependent anion channel 2 [K15040]
- VDAC3 (106487778): voltage dependent anion channel 3 [K15041]
- GLUD1 (106499871): glutamate dehydrogenase 1 [K00261; EC 1.4.1.3]
- GLUL (106494096): glutamate-ammonia ligase [K01915; EC 6.3.1.2]
- 106493025: glutamine synthetase-like [K01915; EC 6.3.1.2]
- 106493043: glutamine synthetase-like [K01915; EC 6.3.1.2]
- PYGB (106494170): glycogen phosphorylase B [K00688; EC 2.4.1.1]
- 106496075: glycogen phosphorylase, liver form-like [K00688; EC 2.4.1.1]
- PYGM (106485111): glycogen phosphorylase, muscle associated [K00688; EC 2.4.1.1]
- MAPK9 (106493457): mitogen-activated protein kinase 9 [K04440; EC 2.7.11.24]
- MAPK10 (106496655): mitogen-activated protein kinase 10 [K04440; EC 2.7.11.24]
- MAPK8 (106497812): mitogen-activated protein kinase 8 [K04440; EC 2.7.11.24]
- FTH1 (106490041): ferritin heavy chain 1 [K00522; EC 1.16.3.1]
- 106498104: cytosolic phospholipase A2 zeta-like [K16342; EC 3.1.1.4]
- 106498106: cytosolic phospholipase A2 epsilon-like [K16342; EC 3.1.1.4]
- 106498151: cytosolic phospholipase A2 epsilon-like [K16342; EC 3.1.1.4]
- 106498152: cytosolic phospholipase A2 epsilon-like [K16342; EC 3.1.1.4]
- PLA2G4F (106498154): phospholipase A2 group IVF [K16342; EC 3.1.1.4]
- 106498170: cytosolic phospholipase A2 epsilon-like [K16342; EC 3.1.1.4]
- PLA2G4E (106498179): phospholipase A2 group IVE [K16342; EC 3.1.1.4]
- 106498182: cytosolic phospholipase A2 epsilon-like [K16342; EC 3.1.1.4]
- 106498213: cytosolic phospholipase A2 beta-like [K16342; EC 3.1.1.4]
- PLA2G4A (106486026): phospholipase A2 group IVA [K16342; EC 3.1.1.4]
- CAPN1 (106494368): calpain 1 [K01367; EC 3.4.22.52]
- CAPN11 (106485511): calpain 11 [K01367; EC 3.4.22.52]
- CAPN2 (106482724): calpain 2 [K03853; EC 3.4.22.53]
- MLKL (106492728): mixed lineage kinase domain like pseudokinase [K08849; EC 2.7.11.1]
- PGAM5 (106486840): PGAM family member 5, mitochondrial serine/threonine protein phosphatase [K15637; EC 3.1.3.16]
- DNM1L (106488599): dynamin 1 like [K17065; EC 3.6.5.5]
- 106495303: NACHT, LRR and PYD domains-containing protein 3-like [K12800]
- NLRP6 (106489120): NLR family pyrin domain containing 6 [K12800]
- 106484675: caspase-1-like [K01370; EC 3.4.22.36]
- CHMP2A (106500516): charged multivesicular body protein 2A [K12191]
- CHMP2B (106490746): charged multivesicular body protein 2B [K12192]
- CHMP3 (106484896): charged multivesicular body protein 3 [K12193]
- CHMP4B (106496606): charged multivesicular body protein 4B [K12194]
- CHMP4C (106484656): charged multivesicular body protein 4C [K24782]
- CHMP6 (106485994): charged multivesicular body protein 6 [K12195]
- VPS4B (106500225): vacuolar protein sorting 4 homolog B [K12196]
- CHMP1B (106494558): charged multivesicular body protein 1B [K12197]
- CHMP1A (106487423): charged multivesicular body protein 1A [K12197]
- CHMP5 (106492881): charged multivesicular body protein 5 [K12198]
- CHMP7 (106485701): charged multivesicular body protein 7 [K15053]
- 106496405: transient receptor potential cation channel subfamily M member 7-like [K04982; EC 2.7.11.1]
- HMGB1 (106500383): high mobility group box 1 [K10802]
- TNFSF10 (106486566): tumor necrosis factor superfamily member 10 [K04721]
- 106485705: tumor necrosis factor receptor superfamily member 10A-like [K04722]
- 106496997: uncharacterized LOC106496997 [K04722]
- FASLG (106499698): Fas ligand [K04389]
- FAS (106487830): Fas cell surface death receptor [K04390]
- 106495014: interferon omega-1-like [K05414]
- 106484418: interferon alpha-10-like [K05414]
- IFNG (106488479): interferon gamma [K04687]
- IFNAR1 (106494990): interferon alpha and beta receptor subunit 1 [K05130]
- IFNAR2 (106494988): interferon alpha and beta receptor subunit 2 [K05131]
- IFNGR1 (106497894): interferon gamma receptor 1 [K05132]
- IFNGR2 (106494952): interferon gamma receptor 2 [K05133]
- JAK1 (106487285): Janus kinase 1 [K11217; EC 2.7.10.2]
- JAK2 (106496764): Janus kinase 2 [K04447; EC 2.7.10.2]
- JAK3 (106486617): Janus kinase 3 [K11218; EC 2.7.10.2]
- TYK2 (106491559): tyrosine kinase 2 [K11219; EC 2.7.10.2]
- STAT1 (106492439): signal transducer and activator of transcription 1 [K11220]
- STAT3 (106491102): signal transducer and activator of transcription 3 [K04692]
- STAT4 (106492457): signal transducer and activator of transcription 4 [K11222]
- EIF2AK2 (106485536): eukaryotic translation initiation factor 2 alpha kinase 2 [K16195; EC 2.7.11.1]
- TLR4 (106499946): toll like receptor 4 [K10160]
- TICAM2 (106494794): toll like receptor adaptor molecule 2 [K05409]
- TICAM1 (106484486): toll like receptor adaptor molecule 1 [K05842]
- TLR3 (106484014): toll like receptor 3 [K05401]
- USP21 (106500496): ubiquitin specific peptidase 21 [K21634; EC 3.4.19.12]
- SQSTM1 (106493464): sequestosome 1 [K14381]
- HSP90AB1 (106485522): heat shock protein 90 alpha family class B member 1 [K04079]
- HSP90AA1 (106482967): heat shock protein 90 alpha family class A member 1 [K04079]
- TNFAIP3 (106497913): TNF alpha induced protein 3 [K11859; EC 3.4.19.12]
- PARP1 (106482730): poly(ADP-ribose) polymerase 1 [K24070; EC 2.4.2.30]
- BID (106488953): BH3 interacting domain death agonist [K04726]
- AIFM1 (106484118): apoptosis inducing factor mitochondria associated 1 [K04727; EC 1.-.-.-]
- 106487895: histone H2A type 2-B-like [K11251]
- 106484244: core histone macro-H2A.2 [K11251]
- 106492024: histone H2A.Z [K11251]
- 106487218: core histone macro-H2A.1 [K11251]
- 106488332: histone H2A.J-like [K11251]
- 106488338: histone H2A-IV [K11251]
- 106488340: histone H2A type 2-C [K11251]
- 106488119: histone H2A type 2-C-like [K11251]
- 106488120: histone H2A [K11251]
- 106488124: histone H2A-like [K11251]
- 106500273: histone H2A, gonadal-like [K11251]
- 106493928: histone H2A-beta, sperm-like [K11251]
- 106493952: histone H2A-beta, sperm-like [K11251]
- 106488206: histone H2A-IV-like [K11251]
- 106488212: histone H2A-IV-like [K11251]
- 106493811: histone H2A.V [K11251]
- 106485185: histone H2A type 2-B [K11251]
- 106485773: peptidyl-prolyl cis-trans isomerase A-like [K03767; EC 5.2.1.8]
- BCL2 (106482986): BCL2, apoptosis regulator [K02161]
